Pathway: Non-homologous end-joining - Umezawaea sp. Da 62-37
KEGG pathway ume03450
Organism: Umezawaea sp. Da 62-37 (Prokaryotes > Bacteria > Actinomycetota > Umezawaea)
Genes are placed on KEGG's reference pathway by orthology. The organism may not use every step.
Class: Genetic Information Processing > Replication and repair

[Genes]
RM788_00370: Ku protein [K10979]
RM788_41660: Ku protein [K10979]
RM788_52435: Ku protein [K10979]
RM788_00375: DNA polymerase ligase N-terminal domain-containing protein [K01971; EC 6.5.1.1]
ligD (RM788_00380): non-homologous end-joining DNA ligase [K01971; EC 6.5.1.1]
RM788_05205: hypothetical protein [K01971; EC 6.5.1.1]
ligD (RM788_08230): DNA ligase D [K01971; EC 6.5.1.1]
ligD (RM788_52425): non-homologous end-joining DNA ligase [K01971; EC 6.5.1.1]
RM788_52430: DNA polymerase ligase N-terminal domain-containing protein [K01971; EC 6.5.1.1]
